Peptidyl-diphthamide biosynthesis in Malurus elegans

Class: Protein modification. Proteins placed by automatic annotation (unreviewed entries).

Member: diphthine--ammonia ligase (EC 6.3.1.14). Genes: Dph6 (MALELE_R14786, A0A7K6GVJ3)
  diphthine-[translation elongation factor 2] + NH4(+) + ATP = diphthamide-[translation elongation factor 2] + AMP + diphosphate + H(+) [RHEA:19753]
Member: 2-(3-amino-3-carboxypropyl)histidine synthase (EC 2.5.1.108). Genes: Dph1 (MALELE_R05123, A0A7K6GR39)
  L-histidyl-[translation elongation factor 2] + S-adenosyl-L-methionine = 2-[(3S)-amino-3-carboxypropyl]-L-histidyl-[translation elongation factor 2] + S-methyl-5'-thioadenosine + H(+) [RHEA:36783]
Member: diphthine methyl ester synthase (EC 2.1.1.314). Genes: Dph5 (MALELE_R06179, A0A7K6GPG3)
  2-[(3S)-amino-3-carboxypropyl]-L-histidyl-[translation elongation factor 2] + 4 S-adenosyl-L-methionine = diphthine methyl ester-[translation elongation factor 2] + 4 S-adenosyl-L-homocysteine + 3 H(+) [RHEA:42652]
Other members. Genes: Dph2 (MALELE_R07069, A0A7K6GT39)
